A KEGG organism pathway
Organism: Saccharothrix syringae (Prokaryotes > Bacteria > Actinomycetota > Saccharothrix)
Derived from the reference map by orthology, which does not show that the pathway is active here.

Genes
- EKG83_41045: undecaprenyl/decaprenyl-phosphate alpha-N-acetylglucosaminyl 1-phosphate transferase [K02851; EC 2.7.8.33, 2.7.8.35]
- EKG83_01915: MBOAT family protein [K19294]
- EKG83_00280: hypothetical protein [K19295]

This pathway is Exopolysaccharide biosynthesis - Saccharothrix syringae.
KEGG pathway ssyi00543
Class: Metabolism > Glycan biosynthesis and metabolism
